Organism: Methylobacterium terrae. Proteins placed by automatic annotation (unreviewed entries).

Sub-pathway: D-glyceraldehyde 3-phosphate and acetaldehyde from 2-deoxy-alpha-D-ribose 1-phosphate
Step 2 of 2: deoxyribose-phosphate aldolase (EC 4.1.2.4). Genes: deoC (DK419_23970, A0A2U8WU54)
  2-deoxy-D-ribose 5-phosphate = D-glyceraldehyde 3-phosphate + acetaldehyde [RHEA:12821]

Pathway: 2-deoxy-D-ribose 1-phosphate degradation (carbohydrate degradation) in Methylobacterium terrae.
